A KEGG organism pathway
Organism: Streptomyces rochei (Prokaryotes > Bacteria > Actinomycetota > Streptomyces)
Genes are placed on KEGG's reference pathway by orthology. The organism may not use every step.

Reactions
UDP-N-acetyl-alpha-D-glucosamine => UDP-N-acetyl-3-(1-carboxyvinyl)-D-glucosamine. Phosphoenolpyruvate + UDP-N-acetyl-alpha-D-glucosamine <=> UDP-N-acetyl-3-(1-carboxyvinyl)-D-glucosamine + Orthophosphate (R00660, EC 2.5.1.7). Catalysed by UDP-N-acetylglucosamine 1-carboxyvinyltransferase: SRO_1802, SRO_4533.
UDP-N-acetyl-3-(1-carboxyvinyl)-D-glucosamine => UDP-N-acetylmuramate. UDP-N-acetylmuramate + NAD+ <=> UDP-N-acetyl-3-(1-carboxyvinyl)-D-glucosamine + NADH + H+ (R03191, EC 1.3.1.98). Catalysed by UDP-N-acetylmuramate dehydrogenase: SRO_3080.
UDP-N-acetylmuramate => UDP-N-acetylmuramoyl-L-alanine. ATP + UDP-N-acetylmuramate + L-Alanine <=> ADP + Orthophosphate + UDP-N-acetylmuramoyl-L-alanine (R03193, EC 6.3.2.8). Catalysed by UDP-N-acetylmuramate--alanine ligase: SRO_1750.
UDP-N-acetylmuramoyl-L-alanine => UDP-N-acetylmuramoyl-L-alanyl-D-glutamate. ATP + UDP-N-acetylmuramoyl-L-alanine + D-Glutamate <=> ADP + Orthophosphate + UDP-N-acetylmuramoyl-L-alanyl-D-glutamate (R02783, EC 6.3.2.9). Catalysed by UDP-N-acetylmuramoylalanine--D-glutamate ligase: SRO_5377.
UDP-N-acetylmuramoyl-L-alanyl-gamma-D-glutamyl-L-lysine + D-Alanyl-D-alanine => UDPMurNAc(oyl-L-Ala-D-gamma-Glu-L-Lys-D-Ala-D-Ala). ATP + UDP-N-acetylmuramoyl-L-alanyl-gamma-D-glutamyl-L-lysine + D-Alanyl-D-alanine <=> ADP + Orthophosphate + UDPMurNAc(oyl-L-Ala-D-gamma-Glu-L-Lys-D-Ala-D-Ala) (R04573, EC 6.3.2.10). Catalysed by UDP-N-acetylmuramoyl-tripeptide--D-alanyl-D-alanine ligase: SRO_5375.
UDPMurNAc(oyl-L-Ala-D-gamma-Glu-L-Lys-D-Ala-D-Ala) + di-trans,poly-cis-Undecaprenyl phosphate => MurAc(oyl-L-Ala-D-gamma-Glu-L-Lys-D-Ala-D-Ala)-diphospho-undecaprenol. UDPMurNAc(oyl-L-Ala-D-gamma-Glu-L-Lys-D-Ala-D-Ala) + di-trans,poly-cis-Undecaprenyl phosphate <=> UMP + MurAc(oyl-L-Ala-D-gamma-Glu-L-Lys-D-Ala-D-Ala)-diphospho-undecaprenol (R05629, EC 2.7.8.13). Catalysed by phospho-N-acetylmuramoyl-pentapeptide-transferase: SRO_5376.
MurAc(oyl-L-Ala-D-gamma-Glu-L-Lys-D-Ala-D-Ala)-diphospho-undecaprenol => Undecaprenyl-diphospho-N-acetylmuramoyl-(N-acetylglucosamine)-L-alanyl-gamma-D-glutamyl-L-lysyl-D-alanyl-D-alanine. MurAc(oyl-L-Ala-D-gamma-Glu-L-Lys-D-Ala-D-Ala)-diphospho-undecaprenol + UDP-N-acetyl-alpha-D-glucosamine <=> Undecaprenyl-diphospho-N-acetylmuramoyl-(N-acetylglucosamine)-L-alanyl-gamma-D-glutamyl-L-lysyl-D-alanyl-D-alanine + UDP (R05662, EC 2.4.1.227). Catalysed by UDP-N-acetylglucosamine--N-acetylmuramyl-(pentapeptide) pyrophosphoryl-undecaprenol N-acetylglucosamine transferase: SRO_4541, SRO_5379.
Undecaprenyl-diphospho-N-acetylmuramoyl-(N-acetylglucosamine)-L-alanyl-gamma-D-glutamyl-L-lysyl-D-alanyl-D-alanine => Undecaprenyl-diphospho-N-acetylmuramoyl-(N-acetylglucosamine)-L-alanyl-D-isoglutaminyl-L-lysyl-D-alanyl-D-alanine. ATP + Undecaprenyl-diphospho-N-acetylmuramoyl-(N-acetylglucosamine)-L-alanyl-gamma-D-glutamyl-L-lysyl-D-alanyl-D-alanine + Ammonia <=> ADP + Orthophosphate + Undecaprenyl-diphospho-N-acetylmuramoyl-(N-acetylglucosamine)-L-alanyl-D-isoglutaminyl-L-lysyl-D-alanyl-D-alanine (R05030, EC 6.3.5.13). Catalysed by lipid II isoglutaminyl synthase (glutamine-hydrolysing): SRO_6244; lipid II isoglutaminyl synthase (glutamine-hydrolysing): SRO_6245.
UDP-N-acetylmuramoyl-L-alanyl-D-glutamate => UDP-N-acetylmuramoyl-L-alanyl-gamma-D-glutamyl-meso-2,6-diaminopimelate. ATP + UDP-N-acetylmuramoyl-L-alanyl-D-glutamate + meso-2,6-Diaminoheptanedioate <=> ADP + Orthophosphate + UDP-N-acetylmuramoyl-L-alanyl-gamma-D-glutamyl-meso-2,6-diaminopimelate (R02788, EC 6.3.2.13). Catalysed by UDP-N-acetylmuramoyl-L-alanyl-D-glutamate--2,6-diaminopimelate ligase: SRO_5374.
UDP-N-acetylmuramoyl-L-alanyl-gamma-D-glutamyl-meso-2,6-diaminopimelate + D-Alanyl-D-alanine => UDP-N-acetylmuramoyl-L-alanyl-D-glutamyl-6-carboxy-L-lysyl-D-alanyl-D-alanine. ATP + UDP-N-acetylmuramoyl-L-alanyl-gamma-D-glutamyl-meso-2,6-diaminopimelate + D-Alanyl-D-alanine <=> ADP + Orthophosphate + UDP-N-acetylmuramoyl-L-alanyl-D-glutamyl-6-carboxy-L-lysyl-D-alanyl-D-alanine (R04617, EC 6.3.2.10). Catalysed by UDP-N-acetylmuramoyl-tripeptide--D-alanyl-D-alanine ligase: SRO_5375.
UDP-N-acetylmuramoyl-L-alanyl-D-glutamyl-6-carboxy-L-lysyl-D-alanyl-D-alanine + di-trans,poly-cis-Undecaprenyl phosphate => Undecaprenyl-diphospho-N-acetylmuramoyl-L-alanyl-D-glutamyl-meso-2,6-diaminopimeloyl-D-alanyl-D-alanine. UDP-N-acetylmuramoyl-L-alanyl-D-glutamyl-6-carboxy-L-lysyl-D-alanyl-D-alanine + di-trans,poly-cis-Undecaprenyl phosphate <=> UMP + Undecaprenyl-diphospho-N-acetylmuramoyl-L-alanyl-D-glutamyl-meso-2,6-diaminopimeloyl-D-alanyl-D-alanine (R05630, EC 2.7.8.13). Catalysed by phospho-N-acetylmuramoyl-pentapeptide-transferase: SRO_5376.
Undecaprenyl-diphospho-N-acetylmuramoyl-L-alanyl-D-glutamyl-meso-2,6-diaminopimeloyl-D-alanyl-D-alanine => Undecaprenyl-diphospho-N-acetylmuramoyl-(N-acetylglucosamine)-L-alanyl-D-glutamyl-meso-2,6-diaminopimeloyl-D-alanyl-D-alanine. Undecaprenyl-diphospho-N-acetylmuramoyl-L-alanyl-D-glutamyl-meso-2,6-diaminopimeloyl-D-alanyl-D-alanine + UDP-N-acetyl-alpha-D-glucosamine <=> Undecaprenyl-diphospho-N-acetylmuramoyl-(N-acetylglucosamine)-L-alanyl-D-glutamyl-meso-2,6-diaminopimeloyl-D-alanyl-D-alanine + UDP (R05032, EC 2.4.1.227). Catalysed by UDP-N-acetylglucosamine--N-acetylmuramyl-(pentapeptide) pyrophosphoryl-undecaprenol N-acetylglucosamine transferase: SRO_4541, SRO_5379.
UDP-N-acetyl-3-(1-carboxyvinyl)-D-glucosamine => UDP-N-acetylmuramate. UDP-N-acetylmuramate + NADP+ <=> UDP-N-acetyl-3-(1-carboxyvinyl)-D-glucosamine + NADPH + H+ (R03192, EC 1.3.1.98). Catalysed by UDP-N-acetylmuramate dehydrogenase: SRO_3080.
D-Alanine <=> D-Alanyl-D-alanine. ATP + 2 D-Alanine <=> ADP + Orthophosphate + D-Alanyl-D-alanine (R01150, EC 6.3.2.4). Catalysed by D-alanine-D-alanine ligase: SRO_2263.
trans,trans-Farnesyl diphosphate => di-trans,poly-cis-Undecaprenyl diphosphate. trans,trans-Farnesyl diphosphate + 8 Isopentenyl diphosphate <=> di-trans,poly-cis-Undecaprenyl diphosphate + 8 Diphosphate (R06447, EC 2.5.1.31). Catalysed by undecaprenyl diphosphate synthase: SRO_4945, SRO_7097.
di-trans,poly-cis-Undecaprenyl diphosphate => di-trans,poly-cis-Undecaprenyl phosphate. di-trans,poly-cis-Undecaprenyl diphosphate + H2O <=> di-trans,poly-cis-Undecaprenyl phosphate + Orthophosphate (R05627, EC 3.6.1.27). Catalysed by undecaprenyl-diphosphatase: SRO_6562; undecaprenyl-diphosphatase: SRO_3927.

Other genes on the map
SRO_5373: penicillin-binding protein 2 [K03587; EC 3.4.16.4]
SRO_2522: FtsW/RodA/SpoVE family cell cycle protein [K03588; EC 2.4.99.28]
SRO_3642: FtsW/RodA/SpoVE family cell cycle protein [K03588; EC 2.4.99.28]
SRO_5378: putative lipid II flippase FtsW [K03588; EC 2.4.99.28]
SRO_2747: penicillin-binding protein [K05366; EC 2.4.99.28, 3.4.16.4]
SRO_4851: penicillin-binding protein 2 [K05515; EC 3.4.16.4]
SRO_4852: rod shape-determining protein RodA [K05837; EC 2.4.99.28]
SRO_2908: D-alanyl-D-alanine carboxypeptidase [K07258; EC 3.4.16.4]
SRO_3592: D-alanyl-D-alanine carboxypeptidase [K07258; EC 3.4.16.4]
SRO_4218: D-alanyl-D-alanine carboxypeptidase [K07258; EC 3.4.16.4]
SRO_5178: D-alanyl-D-alanine carboxypeptidase [K07258; EC 3.4.16.4]
SRO_0226: D-alanyl-D-alanine carboxypeptidase\/D-alanyl-D-alanine-endopeptidase [K07259; EC 3.4.16.4, 3.4.21.-]
SRO_3333: D-alanyl-D-alanine carboxypeptidase\/D-alanyl-D-alanine-endopeptidase [K07259; EC 3.4.16.4, 3.4.21.-]

Name of this pathway: Peptidoglycan biosynthesis - Streptomyces rochei
KEGG pathway srj00550
Class: Metabolism > Glycan biosynthesis and metabolism
